Organism: Streptococcus canis. Proteins placed by automatic annotation (unreviewed entries).

Member: purine-nucleoside phosphorylase (EC 2.4.2.1). Genes: punA (FMV2238Y02_05860, A0A3P5XXN2)
  a purine 2'-deoxy-D-ribonucleoside + phosphate = a purine nucleobase + 2-deoxy-alpha-D-ribose 1-phosphate [RHEA:36431]

Pathway: purine nucleoside salvage (purine metabolism) in Streptococcus canis.
